MapMan bin: Amino acid metabolism > degradation > cysteine > cysteine desulfhydrase
Species: Malus domestica
Database: MapMan bin assignment (PLAZA 5.0)
Identifier: 4.2.6.3
Parent bin: Amino acid metabolism > degradation > cysteine

Genes assigned to this bin (3):
- MD12G1200200
- MD12G1200100
- MD04G1186700
